# Efferocytosis - Leucoraja erinaceus (little skate)
KEGG pathway leri04148
Organism: Leucoraja erinaceus (little skate) (Eukaryotes > Animals > other Vertebrates > Cartilaginous fishes)
The steps and any description are KEGG's general ones. This genome's genes are matched to them by orthology.
Class: Cellular Processes > Transport and catabolism

Interactions and regulation (reference wiring, genes placed by orthology):
casp3b activates xkr9 group (xkr9, xkr4, xkr7b, 129697201 [XKR4_6_7]).
casp3b inhibits atp8a1 group (atp8a1, atp8a2, atp11a, atp11c, atp11b).
xkr9 group binds bsg.
xkr9 group changes state to Phosphatidylserine.
Phosphatidylserine binds 129712774 [MFGE8], gas6, pros1, adgrb1a and stab1/stab2.
129712774 [MFGE8] binds 129698675 [ITGAV].
129698675 [ITGAV] binds itgb5/129710216 [ITGB3].
itgb5/129710216 [ITGB3] binds 129696222 [PTK2].
129696222 [PTK2] phosphorylates bcar1.
bcar1 binds crkl/crk.
crkl/crk activates dock1 by binding.
dock1 activates 129706939 [RAC1]/129713948 [RAC1]/129713949 [RAC1].
129706939 [RAC1]/129713948 [RAC1]/129713949 [RAC1] activates 129695446 [ABCA1]/129711062 [ABCA1].
gas6 binds mertka, 129714061 [AXL] and tyro3.
mertka indirectly activates mapk1.
mapk1 indirectly induces expression of ptgs2b and atp2a3/129709409 [ATP2A].
ptgs2b indirectly activates Prostaglandin E2.
Prostaglandin E2 activates ptger4c/129700163 [PTGER2]/129695270 [PTGER4].
ptger4c/129700163 [PTGER2]/129695270 [PTGER4] indirectly activates 129698910 [CREB1].
atp2a3/129709409 [ATP2A] indirectly inhibits camk2g2 group (camk2g2, camk2b2, 129700367 [CAMK2], 129701572 [CAMK2]).
camk2g2 group phosphorylates mapk12a group (mapk12a, mapk11, zgc:171775, 129708685 [P38], 129708686 [P38]).
mapk12a group phosphorylates 129708974 [MAPKAPK2].
129708974 [MAPKAPK2] changes state to 129694146 [ALOX5]/129713061 [ALOX5]/129713062 [ALOX5] (phosphorylation).
129714061 [AXL] binds elmo1.
elmo1 binds dock1.
tyro3 binds elmo1.
pros1 binds mertka and tyro3.
adgrb1a binds elmo1.
stab1/stab2 binds gulp1b.
gulp1b activates 129706939 [RAC1]/129713948 [RAC1]/129713949 [RAC1].
atp8a1 group binds tmem30b/129699556 [TMEM30].
atp8a1 group changes state to Phosphatidylserine.
ATP binds 129697887 [P2RY2]/129698409 [P2RY6]/129703368 [P2RY12].
UTP binds 129697887 [P2RY2]/129698409 [P2RY6]/129703368 [P2RY12].
Sphingosine 1-phosphate binds s1pr1.
s1pr1 activates nfatc2a/nfatc1/nfatc3a.
nfatc2a/nfatc1/nfatc3a induces expression of hif1aa/129714079 [HIF1A]/129716406 [ARNT].
hif1aa/129714079 [HIF1A]/129716406 [ARNT] induces expression of 129693527 [EPO].
129693527 [EPO] binds 129714438 [EPOR].
129714438 [EPOR] activates 129695436 [JAK2]/129711208 [JAK2].
129695436 [JAK2]/129711208 [JAK2] phosphorylates mapk1.
mapk1 activates 129707445 [CEBPB].
129707445 [CEBPB] induces expression of pparg.
pparg binds 129712107 [RXRA].
pparg induces expression of mertka, gas6, 129712774 [MFGE8] and cd36/129714996 [CD36].
thbs1b binds cd36/129714996 [CD36].
cd36/129714996 [CD36] indirectly activates map2k1/129711246 [MAP2K2].
map2k1/129711246 [MAP2K2] phosphorylates mapk1.
ano6 group (ano6, ano11, 129716236 [ANO3], 129706304 [ANO4], 129705570 [ANO5], 129703467 [ANO7]) changes state to Phosphatidylserine.
calr/calr3a/129714497 [CALR] binds 129699151 [LRP1] and 129711405 [C1QA]/129711676 [C1QB]/129711675 [C1QG].
129711405 [C1QA]/129711676 [C1QB]/129711675 [C1QG] binds 129699151 [LRP1] and scarf1.
129699151 [LRP1] binds gulp1b.
scarf1 binds gulp1b.
adam17b/adam10a/si:ch1073-396h14.1 inhibits mertka.
megf10/megf11 binds 129711405 [C1QA]/129711676 [C1QB]/129711675 [C1QG] and gulp1b.
129705484 [SIRPA_B1_G] activates ptpn11a/ptpn11b.
rab5aa group (rab5aa, rab5b, rab5c, 129714679 [RAB5B]) binds tgfbrap1 group (tgfbrap1, vps8, vps11, vps16, vps18, vps33a).
S-Adenosyl-L-methionine activates dnmt3ab/129707543 [DNMT3].
dnmt3ab/129707543 [DNMT3] indirectly inhibits dusp5 group (dusp5, dusp16, 129695591 [DUSP2S], 129704864 [DUSP2S], 129705859 [DUSP2S], 129713961 [DUSP2S]).
dusp5 group inhibits mapk1.
NAD+ activates sirt1.
sirt1 activates pbx4/129701058 [PBX1].
pbx4/129701058 [PBX1] induces expression of 129708969 [IL10].
129703667 [PQLC2]/129711512 [PQLC2] changes state to L-Arginine.
vps11 group (vps11, vps16, vps18, vps33a, vps39, vps41) binds rab7a/129708912 [RAB7B].
lipf activates 129705911 [NR1H3]/129713983 [NR1H2] and pparg/129708630 [NR1C2].
129705911 [NR1H3]/129713983 [NR1H2] induces expression of 129695446 [ABCA1]/129711062 [ABCA1].
pla2g15 activates pparg/129708630 [NR1C2].

Genes:
uqcrfs1 (129704997): cytochrome b-c1 complex subunit Rieske, mitochondrial [K00411; EC 7.1.1.8]
129694146: polyunsaturated fatty acid 5-lipoxygenase-like [K00461; EC 1.13.11.34]
129713061: LOW QUALITY PROTEIN: polyunsaturated fatty acid 5-lipoxygenase-like [K00461; EC 1.13.11.34]
129713062: polyunsaturated fatty acid 5-lipoxygenase-like [K00461; EC 1.13.11.34]
lipf (129704258): gastric triacylglycerol lipase [K01052; EC 3.1.1.13]
129710763: caspase-1-A-like [K01370; EC 3.4.22.36]
arg2 (129700346): arginase-2, mitochondrial [K01476; EC 3.5.3.1]
odc1 (129697086): ornithine decarboxylase [K01581; EC 4.1.1.17]
129711593: ornithine decarboxylase 1-like [K01581; EC 4.1.1.17]
casp3b (129695247): caspase-3b [K02187; EC 3.4.22.56]
129698264: LOW QUALITY PROTEIN: pannexin-1-like [K03443]
pros1 (129697901): protein S [K03908]
129711405: complement C1q subcomponent subunit A [K03986]
129711676: complement C1q subcomponent subunit B [K03987]
129711675: complement C1q subcomponent subunit C [K03988]
129700163: prostaglandin E receptor 2 [K04259]
129695270: prostaglandin E receptor 4 [K04261]
ptger4c (129700818): prostaglandin E receptor 4 [K04261]
129697887: P2Y purinoceptor 2 [K04269]
129698409: P2Y purinoceptor 6 [K04272]
s1pr1 (129701232): sphingosine 1-phosphate receptor 1 [K04288]
129703368: P2Y purinoceptor 12 [K04298]
map2k1 (129712705): dual specificity mitogen-activated protein kinase kinase 1 [K04368; EC 2.7.12.2]
129711246: dual specificity mitogen-activated protein kinase kinase 2 [K04369; EC 2.7.12.2]
mapk1 (129709053): mitogen-activated protein kinase 1 [K04371; EC 2.7.11.24]
129706939: Ras-related C3 botulinum toxin substrate 1 [K04392]
129713948: Ras-related C3 botulinum toxin substrate 1 [K04392]
129713949: Ras-related C3 botulinum toxin substrate 1 [K04392]
casp7 (129704033): caspase-7 [K04397; EC 3.4.22.60]
crkl (129709507): crk-like protein [K04438]
crk (129710622): adapter molecule crk [K04438]
zgc:171775 (129704781): STKc_p38 domain-containing protein [K04441; EC 2.7.11.24]
mapk12a (129707782): mitogen-activated protein kinase 12 [K04441; EC 2.7.11.24]
mapk11 (129707783): mitogen-activated protein kinase 11 isoform X1 [K04441; EC 2.7.11.24]
129708685: mitogen-activated protein kinase 14 isoform X1 [K04441; EC 2.7.11.24]
129708686: mitogen-activated protein kinase 13-like [K04441; EC 2.7.11.24]
129708974: LOW QUALITY PROTEIN: MAP kinase-activated protein kinase 2-like [K04443; EC 2.7.11.1]
nfatc1 (129696667): LOW QUALITY PROTEIN: nuclear factor of activated T-cells, cytoplasmic 1 [K04446]
129695436: tyrosine-protein kinase JAK2-like isoform X1 [K04447; EC 2.7.10.2]
129711208: tyrosine-protein kinase JAK2-like [K04447; EC 2.7.10.2]
129695591: dual specificity protein phosphatase 4-like [K04459; EC 3.1.3.16, 3.1.3.48]
dusp5 (129704083): dual specificity protein phosphatase 5 [K04459; EC 3.1.3.16, 3.1.3.48]
129704864: dual specificity protein phosphatase 7-like [K04459; EC 3.1.3.16, 3.1.3.48]
129705859: dual specificity protein phosphatase 8-like isoform X1 [K04459; EC 3.1.3.16, 3.1.3.48]
dusp16 (129706068): dual specificity protein phosphatase 16 [K04459; EC 3.1.3.16, 3.1.3.48]
129713961: dual specificity protein phosphatase 8-like [K04459; EC 3.1.3.16, 3.1.3.48]
129708630: peroxisome proliferator-activated receptor delta [K04504]
129700367: calcium/calmodulin-dependent protein kinase type II subunit delta isoform X1 [K04515; EC 2.7.11.17]
129701572: calcium/calmodulin-dependent protein kinase type II subunit alpha isoform X1 [K04515; EC 2.7.11.17]
camk2g2 (129712893): calcium/calmodulin-dependent protein kinase type II subunit gamma isoform X1 [K04515; EC 2.7.11.17]
camk2b2 (129713199): calcium/calmodulin-dependent protein kinase type II subunit beta isoform X1 [K04515; EC 2.7.11.17]
129699151: low-density lipoprotein receptor-related protein 1 (alpha-2-macroglobulin receptor) [K04550]
adgrb1a (129696210): adhesion G protein-coupled receptor B1 isoform X1 [K04596]
129714284: sphingosine kinase 2-like [K04718; EC 2.7.1.91]
129714438: erythropoietin receptor [K05079]
129714061: tyrosine-protein kinase receptor UFO-like [K05115; EC 2.7.10.1]
tyro3 (129700474): tyrosine-protein kinase receptor TYRO3 [K05116; EC 2.7.10.1]
mertka (129697611): tyrosine-protein kinase Mer isoform X1 [K05117; EC 2.7.10.1]
129693527: erythropoietin-like isoform X1 [K05437]
129708969: interleukin 10 [K05443]
gas6 (129697902): growth arrest-specific 6 [K05464]
129695446: phospholipid-transporting ATPase ABCA1-like [K05641]
129711062: phospholipid-transporting ATPase ABCA1-like [K05641]
129696222: LOW QUALITY PROTEIN: focal adhesion kinase 1-like [K05725; EC 2.7.10.2]
bcar1 (129705071): breast cancer anti-estrogen resistance 1 [K05726]
129709409: sarcoplasmic\/endoplasmic reticulum calcium ATPase 2 [K05853; EC 7.2.2.10]
atp2a3 (129710673): sarcoplasmic/endoplasmic reticulum calcium ATPase 1 [K05853; EC 7.2.2.10]
129698910: cyclic AMP-responsive element-binding protein 1-like isoform X1 [K05870]
adam17b (129697077): disintegrin and metalloproteinase domain-containing protein 17 isoform X1 [K06059; EC 3.4.24.86]
pla2g15 (129705134): group XV phospholipase A2 [K06129; EC 3.1.1.5]
cd36 (129707790): CD36 antigen [K06259]
129714996: CD36 antigen [K06259]
129698675: integrin alpha V [K06487]
129710216: integrin beta 3 [K06493]
bsg (129711324): basigin [K06535]
129705484: signal-regulatory protein alpha/beta1/gamma [K06551]
itgb5 (129698600): integrin beta 5 [K06588]
si:ch1073-396h14.1 (129711215): disintegrin and metalloproteinase domain-containing protein 10 [K06704; EC 3.4.24.81]
adam10a (129712636): disintegrin and metalloproteinase domain-containing protein 10 [K06704; EC 3.4.24.81]
ptpn11a (129709167): tyrosine-protein phosphatase non-receptor type 11 isoform X1 [K07293; EC 3.1.3.48]
ptpn11b (129711714): tyrosine-protein phosphatase non-receptor type 11b isoform X1 [K07293; EC 3.1.3.48]
129711698: solute carrier family 2, facilitated glucose transporter member 1-like [K07299]
129711823: Ras-related protein Rab-14 [K07881]
rab5aa (129709834): RAB5A, member RAS oncogene family, a isoform X1 [K07887]
rab5b (129698563): ras-related protein Rab-5B [K07888]
129714679: ras-related protein Rab-5B isoform X1 [K07888]
rab5c (129710204): ras-related protein Rab-5C [K07889]
rab7a (129704668): ras-related protein Rab-7a [K07897; EC 3.6.5.2]
129708912: ras-related protein Rab-7b-like [K07898]
calr (129700932): calreticulin isoform X1 [K08057]
calr3a (129711230): calreticulin 3a [K08057]
129714497: calreticulin [K08057]
hif1aa (129700112): hypoxia inducible factor 1 subunit alpha a [K08268]
129714079: LOW QUALITY PROTEIN: hypoxia-inducible factor 1-alpha-like [K08268]
129700069: G protein-coupled receptor 132 [K08426]
129712107: retinoid X receptor alpha [K08524]
pparg (129704847): peroxisome proliferator-activated receptor gamma [K08530]
129713983: liver X receptor beta [K08535]
129705911: liver X receptor alpha [K08536]
129705915: LOW QUALITY PROTEIN: carnitine O-palmitoyltransferase 1, liver isoform-like [K08765; EC 2.3.1.21]
129713966: carnitine O-palmitoyltransferase 1, liver isoform-like isoform X1 [K08765; EC 2.3.1.21]
129716406: aryl hydrocarbon receptor nuclear translocator [K09097]
129701058: pre-B-cell leukemia transcription factor 1 [K09355]
pbx4 (129714446): pre-B-cell leukemia transcription factor 1 [K09355]
129707445: CCAAT/enhancer binding protein (C/EBP), beta [K10048]
ch25hl2 (129694697): cholesterol 25-hydroxylase-like protein 2 [K10223; EC 1.14.99.38]
ch25h (129704278): cholesterol 25-hydroxylase-like protein [K10223; EC 1.14.99.38]
ch25hl1.1 (129713531): cholesterol 25-hydroxylase-like protein 1, member 1 [K10223; EC 1.14.99.38]
sirt1 (129704215): LOW QUALITY PROTEIN: NAD-dependent protein deacetylase sirtuin-1 [K11411; EC 2.3.1.286]
ptgs2b (129701124): prostaglandin G/H synthase 2 [K11987; EC 1.14.99.1]
elmo1 (129708976): engulfment and cell motility protein 1 [K12366]
sgk1 (129697428): serine/threonine-protein kinase Sgk1 isoform X1 [K13302; EC 2.7.11.1]
si:ch211-195b13.1 (129709895): STKc_SGK domain-containing protein [K13302; EC 2.7.11.1]
dock1 (129703960): dedicator of cytokinesis protein 1 [K13708]
atp8a1 (129698049): phospholipid-transporting ATPase IA isoform X1 [K14802; EC 7.6.2.1]
atp8a2 (129698075): phospholipid-transporting ATPase IB isoform X1 [K14802; EC 7.6.2.1]
pla2g6 (129713941): 85/88 kDa calcium-independent phospholipase A2 isoform X1 [K16343; EC 3.1.1.4]
thbs1b (129700340): thrombospondin-1 [K16857]
129712774: lactadherin [K17253]
nfatc2a (129707433): nuclear factor of activated T-cells, cytoplasmic 2 [K17332]
nfatc3a (129705063): nuclear factor of activated T-cells, cytoplasmic 3 isoform X1 [K17333]
dnmt3ab (129697167): DNA (cytosine-5)-methyltransferase 3A isoform X1 [K17398; EC 2.1.1.37]
129707543: DNA (cytosine-5)-methyltransferase 3A-like isoform X1 [K17398; EC 2.1.1.37]
stab2 (129706364): stabilin-2 [K19013]
stab1 (129704425): stabilin-1 [K19020]
129705570: anoctamin-5-like isoform X1 [K19480]
129716236: anoctamin-3 [K19498]
129706304: anoctamin-4 [K19499]
ano6 (129706410): anoctamin-6 [K19500]
129703467: anoctamin-7 [K19501]
ano11 (129711500): anoctamin-7 [K19501]
tgfbrap1 (129698172): vacuolar protein sorting-associated protein 3 [K20177]
vps8 (129699001): vacuolar protein sorting-associated protein 8 [K20178]
vps11 (129712281): vacuolar protein sorting-associated protein 11 homolog [K20179]
vps16 (129698562): vacuolar protein sorting-associated protein 16 homolog [K20180]
vps18 (129700435): vacuolar protein sorting-associated protein 18 homolog [K20181]
vps33a (129709388): LOW QUALITY PROTEIN: vacuolar protein sorting-associated protein 33A [K20182]
vps39 (129700441): vam6/Vps39-like protein [K20183]
vps41 (129696194): vacuolar protein sorting-associated protein 41 homolog isoform X1 [K20184]
gulp1b (129698668): PTB domain-containing engulfment adapter protein 1 [K23285]
129703667: lysosomal amino acid transporter 1 homolog [K23678]
129711512: lysosomal amino acid transporter 1 homolog isoform X1 [K23678]
megf10 (129695522): multiple epidermal growth factor-like domains protein 10/11 [K24068]
megf11 (129712698): multiple epidermal growth factor-like domains protein 10/11 [K24068]
scarf1 (129710455): scavenger receptor class F member 1 [K24318]
xkr4 (129696292): XK-related protein 4/6/7 [K26811]
129697201: XK-related protein 4/6/7 [K26811]
xkr7b (129707535): XK-related protein 4/6/7 [K26811]
xkr9 (129696495): XK-related protein 9 [K26814]
atp11a (129698354): phospholipid-transporting ATPase IH isoform X1 [K26934; EC 7.6.2.1]
atp11c (129702277): phospholipid-transporting ATPase IG isoform X1 [K26934; EC 7.6.2.1]
atp11b (129703200): phospholipid-transporting ATPase IF isoform X1 [K26934; EC 7.6.2.1]
129699556: cell cycle control protein 50 [K26935]
tmem30b (129709903): cell cycle control protein 50 [K26935]
